D-gluconate degradation in Monosiga brevicollis

Class: Carbohydrate acid metabolism. Proteins placed by automatic annotation (unreviewed entries).

Member: gluconokinase (EC 2.7.1.12). Genes: MONBRDRAFT_18849 (A9UY10)
  D-gluconate + ATP = 6-phospho-D-gluconate + ADP + H(+) [RHEA:19433]
